Organism: Caldicellulosiruptor obsidiansis OB47. Proteins placed by automatic annotation (unreviewed entries).

Sub-pathway: glycerone phosphate from L-rhamnose
Step 1 of 3: L-rhamnose isomerase (EC 5.3.1.14). Genes: rhaA (COB47_0655, D9TIY8)
  L-rhamnopyranose = L-rhamnulose [RHEA:23160]

Pathway: L-rhamnose degradation (carbohydrate degradation) in Caldicellulosiruptor obsidiansis OB47.
